Organism: Hordeum vulgare
Source: MapMan bin assignment (PLAZA 5.0)

Genes assigned to this bin (11):
Horvu_MOREX_1H01G022400, Horvu_MOREX_3H01G245600, Horvu_MOREX_3H01G269900, Horvu_MOREX_3H01G710700, Horvu_MOREX_4H01G069200, Horvu_MOREX_4H01G174600, Horvu_MOREX_4H01G174900, Horvu_MOREX_4H01G175300, Horvu_MOREX_4H01G481400, Horvu_MOREX_5H01G242100, Horvu_MOREX_5H01G242200

MapMan bin: Solute transport > carrier-mediated transport > MFS superfamily > DHA-1 family > metal chelator transporter (ZIF/TOM)
Identifier: 24.2.2.2.1
Parent bin: Solute transport > carrier-mediated transport > MFS superfamily > DHA-1 family
